Urate degradation in Microbispora catharanthi

Class: Purine metabolism. Proteins placed by automatic annotation (unreviewed entries).

Sub-pathway: (S)-allantoin from urate
Step 1 of 3: factor independent urate hydroxylase (EC 1.7.3.3). Genes: pucL (FH610_012640, A0A5N6BYQ8)
  urate + O2 + H2O = 5-hydroxyisourate + H2O2 [RHEA:21368]
